10093 (GEMsforTrophicLevels): Phenylalanine, tyrosine and tryptophan biosynthesis (part 2 of 2)
Organism: Mus pahari
156 reactions and 190 genes.

87. HMR_4248
   H+ + oxo-xanthurenate <-> xanthurenate  (cytosol)
   Evidence: PMID 8986443, 8908429

88. HMR_4220, EC 1.14.13.9
   3-hydroxy-L-kynurenine + H2O + NADP+ <-> H+ + kynurenine + NADPH + O2  (cytosol)
   Genes: Kmo [MGP_PahariEiJ_G0028177]

89. HMR_4224, EC 3.7.1.3
   H2O + kynurenine -> alanine + anthranilate + H+  (cytosol)
   Genes: Kynu [MGP_PahariEiJ_G0024989]
   Evidence: PMID 12850267, 2243296, 2732805, 377059, 501446, 6027578, 6466295

90. HMR_6720
   2 H+ + kynurenine + UDP-glucuronate -> 3-hydroxykynurenine-O-beta-D-glucoside + UDP  (cytosol)

91. HMR_6721, EC 3.5.4.-
   3-hydroxykynurenine-O-beta-D-glucoside + NADH -> 4-(2-amino-3-hydroxyphenyl)-4-oxobutanoic acid-O-glucoside + NAD+ + NH3  (cytosol)
   Evidence: PMID 10409626

92. HMR_6770, EC 1.4.3.2
   H2O + O2 + tyrosine -> 4-hydroxyphenylpyruvate + H+ + H2O2 + NH3  (cytosol)
   Genes: MGP_PahariEiJ_G0012901
   Evidence: PMID 15865, 3207426, 4396841, 7719646, 7999802

93. HMR_6787, EC 4.1.1.28
   H+ + tyrosine -> CO2 + tyramine  (cytosol)
   Genes: Ddc [MGP_PahariEiJ_G0016793]

94. HMR_6788, EC 2.1.1.49, 2.1.1.6
   SAM + tyramine -> H+ + N-methyltyramine + SAH  (cytosol)
   Genes: LOC110316493 [MGP_PahariEiJ_G0013291] or LOC110316509 [MGP_PahariEiJ_G0013293] or Comt [MGP_PahariEiJ_G0016250] or Inmt [MGP_PahariEiJ_G0022162]
   Evidence: PMID 9813302, 10552930

95. HMR_6802, EC 2.1.1.-
   N-methyltyramine + SAM -> H+ + hordenine + SAH  (cytosol)

96. HMR_6803, EC 1.14.18.1
   hordenine + O2 -> H2O + N,N-dimethyldopaminequinone  (cytosol)
   Genes: Tyr [MGP_PahariEiJ_G0013188]
   Evidence: PMID 10620346

97. HMR_6806
   2 H+ + N,N-dimethylindoliumolate <-> N,N-dimethyldopaminequinone  (cytosol)
   Evidence: PMID 10620346

98. HMR_6789, EC 1.4.3.4, 1.4.3.21
   H2O + O2 + tyramine -> 4-hydroxyphenylacetaldehyde + H+ + H2O2 + NH3  (cytosol)
   Genes: Aoc2 [MGP_PahariEiJ_G0018342] or Aoc3 [MGP_PahariEiJ_G0018343] or LOC110316610 [MGP_PahariEiJ_G0022108] or LOC110316605 [MGP_PahariEiJ_G0022109] or LOC110317089 [MGP_PahariEiJ_G0022110] or LOC110317172 [MGP_PahariEiJ_G0022111] or Maoa [MGP_PahariEiJ_G0031492] or Maob [MGP_PahariEiJ_G0031493]

99. HMR_6790, EC 1.2.1.5
   4-hydroxyphenylacetaldehyde + H2O + NAD+ -> 4-hydroxyphenylacetate + 2 H+ + NADH  (cytosol)
   Genes: Aldh1a3 [MGP_PahariEiJ_G0013067] or LOC110327470 [MGP_PahariEiJ_G0013972] or Aldh3b2 [MGP_PahariEiJ_G0013975] or Aldh3a1 [MGP_PahariEiJ_G0017602]

100. HMR_6792
   4-hydroxy-3-nitrophenylacetate + 2 H+ <-> 4-hydroxyphenylacetate + nitrite  (cytosol)
   Evidence: PMID 9586954

101. HMR_6791, EC 1.2.1.5
   4-hydroxyphenylacetaldehyde + H2O + NADP+ -> 4-hydroxyphenylacetate + 2 H+ + NADPH  (cytosol)
   Genes: Aldh1a3 [MGP_PahariEiJ_G0013067] or LOC110327470 [MGP_PahariEiJ_G0013972] or Aldh3b2 [MGP_PahariEiJ_G0013975] or Aldh3a1 [MGP_PahariEiJ_G0017602]

102. L-Tyrosine, L-Dopa:Oxygen Oxidoreductase (HMR_6874), EC 1.14.18.1
   O2 + tyrosine -> H2O + L-dopaquinone  (cytosol)
   Genes: Tyr [MGP_PahariEiJ_G0013188]

103. HMR_4225, EC 3.7.1.3
   3-hydroxy-L-kynurenine + H2O -> 3-hydroxyanthranilate + alanine  (cytosol)
   Genes: Kynu [MGP_PahariEiJ_G0024989]

104. HMR_4227, EC 1.11.1.6
   2 3-hydroxyanthranilate + 4 O2 -> cinnavalininate + 4 H+ + 2 H2O2 + 2 O2-  (cytosol)
   Genes: Cat [MGP_PahariEiJ_G0025452]

105. HMR_4231, EC 4.1.1.45
   2-amino-3-carboxymuconate semialdehyde + H+ -> 2-aminomuconate semialdehyde + CO2  (cytosol)
   Genes: Acmsd [MGP_PahariEiJ_G0027774]
   Evidence: PMID 12140278

106. HMR_4232
   2-aminomuconate semialdehyde <-> H+ + H2O + picolinic acid  (cytosol)
   Evidence: PMID 9291104

107. HMR_4233, EC 1.2.1.32
   2-aminomuconate semialdehyde + H2O + NAD+ -> 2-aminomuconate + 2 H+ + NADH  (cytosol)

108. HMR_4235, EC 1.5.1.-
   2-aminomuconate + H2O + NADPH -> 2-oxoadipate + NADP+ + NH3  (cytosol)

109. HMR_4242, EC 1.3.8.6
   glutaryl-CoA + H+ + ubiquinone -> CO2 + crotonyl-CoA + ubiquinol  (mitochondria)
   Genes: Gcdh [MGP_PahariEiJ_G0022919]
   Evidence: PMID 3081514

110. HMR_4243, EC 1.3.8.6
   FAD + glutaryl-CoA + H+ -> CO2 + crotonyl-CoA + FADH2  (mitochondria)
   Genes: Gcdh [MGP_PahariEiJ_G0022919]

111. HMR_6708
   1-(1,2,3,4,5-pentahydroxypent-1-yl)-1,2,3,4-tetrahydro-beta-carboline-3-carboxylate + H2O <-> mannose + tryptophan  (cytosol)
   Evidence: PMID 10493906

112. HMR_4214, EC 1.13.11.11, 1.13.11.52
   O2 + tryptophan -> L-formylkynurenine  (cytosol)
   Genes: Ido2 [MGP_PahariEiJ_G0021382] or Ido1 [MGP_PahariEiJ_G0021383] or Tdo2 [MGP_PahariEiJ_G0026538]
   Evidence: PMID 10564724, 446865, 7514170

113. HMR_4216, EC 3.5.1.49, 3.5.1.9
   H2O + L-formylkynurenine -> formate + H+ + kynurenine  (cytosol)
   Genes: Afmid [MGP_PahariEiJ_G0018599]

114. HMR_4218, EC 3.7.1.3
   H2O + L-formylkynurenine -> alanine + formylanthranilate + H+  (cytosol)
   Genes: Kynu [MGP_PahariEiJ_G0024989]
   Evidence: PMID 11354681, 162555, 17334708, 1772066

115. HMR_4219, EC 3.5.1.9
   formylanthranilate + H2O -> anthranilate + formate + H+  (cytosol)
   Genes: Afmid [MGP_PahariEiJ_G0018599]
   Evidence: PMID 4140137, 4190298

116. HMR_6707, EC 4.1.1.28
   H+ + tryptophan -> CO2 + tryptamine  (cytosol)
   Genes: Ddc [MGP_PahariEiJ_G0016793]

117. HMR_6709
   beta-carboline + 2 H2O <-> tryptophan  (cytosol)

118. HMR_6710, EC 2.1.1.-
   beta-carboline + SAM -> H+ + harman + SAH  (cytosol)
   Genes: ((MGP_PahariEiJ_G0012911 or MGP_PahariEiJ_G0012912) and Prmt5 [MGP_PahariEiJ_G0030277]) or Fbl [MGP_PahariEiJ_G0012670] or Prmt3 [MGP_PahariEiJ_G0013015] or Rrp8 [MGP_PahariEiJ_G0013451] or Lcmt1 [MGP_PahariEiJ_G0013638] or Alkbh8 [MGP_PahariEiJ_G0014615] or Carm1 [MGP_PahariEiJ_G0014742] or Hemk1 [MGP_PahariEiJ_G0015509] or Mettl22 [MGP_PahariEiJ_G0016137] or MGP_PahariEiJ_G0016286 or Trmt10c [MGP_PahariEiJ_G0016512] or Nsun3 [MGP_PahariEiJ_G0016560] or Hemk2 [MGP_PahariEiJ_G0016600] or Nsun7 [MGP_PahariEiJ_G0017041] or Fbll1 [MGP_PahariEiJ_G0017343] or Mettl16 [MGP_PahariEiJ_G0017861] or Mrm3 [MGP_PahariEiJ_G0017895] or Mrm1 [MGP_PahariEiJ_G0018026] or Mettl2a [MGP_PahariEiJ_G0018428] or Ftsj3 [MGP_PahariEiJ_G0018445] or Bcdin3d [MGP_PahariEiJ_G0020270] or Tmt1a [MGP_PahariEiJ_G0020288] or MGP_PahariEiJ_G0020289 or MGP_PahariEiJ_G0020290 or Ehmt2 [MGP_PahariEiJ_G0020478] or LOC110335714 [MGP_PahariEiJ_G0020952] or Trmt9b [MGP_PahariEiJ_G0021453] or Emg1 [MGP_PahariEiJ_G0022605] or Prmt8 [MGP_PahariEiJ_G0022660] or Etfbkmt [MGP_PahariEiJ_G0022837] or Setd6 [MGP_PahariEiJ_G0023027] or Prmt7 [MGP_PahariEiJ_G0023116] or Cmtr2 [MGP_PahariEiJ_G0023157] or Tarbp1 [MGP_PahariEiJ_G0023326] or Tfb1m [MGP_PahariEiJ_G0023336] or Trmt11 [MGP_PahariEiJ_G0023834] or Tgs1 [MGP_PahariEiJ_G0023901] or MGP_PahariEiJ_G0023902 or Trmt10b [MGP_PahariEiJ_G0024117] or Coq5 [MGP_PahariEiJ_G0024200] or Kmt5a [MGP_PahariEiJ_G0024330] or Bud23 [MGP_PahariEiJ_G0024405] or Nsun5 [MGP_PahariEiJ_G0024415] or Mrm2 [MGP_PahariEiJ_G0024518] or Nsun6 [MGP_PahariEiJ_G0024653] or Ehmt1 [MGP_PahariEiJ_G0024698] or Mettl5 [MGP_PahariEiJ_G0025082] or Mettl8 [MGP_PahariEiJ_G0025091] or Mettl15 [MGP_PahariEiJ_G0025483] or Lcmt2 [MGP_PahariEiJ_G0025624] or MGP_PahariEiJ_G0025812 or Prmt6 [MGP_PahariEiJ_G0026996] or Trmt13 [MGP_PahariEiJ_G0027014] or Mettl14 [MGP_PahariEiJ_G0027049] or Trmt10a [MGP_PahariEiJ_G0027125] or Tyw3 [MGP_PahariEiJ_G0027206] or Mettl21a [MGP_PahariEiJ_G0027446] or Mettl13 [MGP_PahariEiJ_G0028008] or Mettl18 [MGP_PahariEiJ_G0028025] or Tfb2m [MGP_PahariEiJ_G0028197] or MGP_PahariEiJ_G0028198 or Smyd2 [MGP_PahariEiJ_G0028269] or MGP_PahariEiJ_G0028654 or Vcpkmt [MGP_PahariEiJ_G0029563] or Comtd1 [MGP_PahariEiJ_G0030024] or Mettl6 [MGP_PahariEiJ_G0030093] or Mettl17 [MGP_PahariEiJ_G0030247] or Eef1akmt1 [MGP_PahariEiJ_G0030369] or Prmt2 [MGP_PahariEiJ_G0030877] or Tmt1b [MGP_PahariEiJ_G0031120] or Eef1akmt3 [MGP_PahariEiJ_G0031211] or Ftsj1 [MGP_PahariEiJ_G0031467]
   Evidence: PMID 1528988

119. HMR_6716, EC 1.13.11.52
   5-hydroxy-L-tryptophan + O2 -> 5-hydroxy-N-formylkynurenine  (cytosol)
   Genes: Ido2 [MGP_PahariEiJ_G0021382] or Ido1 [MGP_PahariEiJ_G0021383]

120. HMR_6717, EC 3.5.1.9
   5-hydroxy-N-formylkynurenine + H2O -> 5-hydroxykynurenine + formate + H+  (cytosol)
   Genes: Afmid [MGP_PahariEiJ_G0018599]

121. HMR_6718, EC 4.1.1.28
   5-hydroxykynurenine + H+ -> 5-hydroxykynurenamine + CO2  (cytosol)
   Genes: Ddc [MGP_PahariEiJ_G0016793]

122. HMR_6719, EC 1.4.3.4
   5-hydroxykynurenamine + O2 -> 4,6-dihydroxyquinoline + H+ + H2O2 + NH3  (cytosol)
   Genes: Maoa [MGP_PahariEiJ_G0031492] or Maob [MGP_PahariEiJ_G0031493]

123. HMR_6735, EC 2.1.1.6
   salsolinol + SAM -> H+ + SAH + salsoline  (cytosol)
   Genes: LOC110316493 [MGP_PahariEiJ_G0013291] or LOC110316509 [MGP_PahariEiJ_G0013293] or Comt [MGP_PahariEiJ_G0016250]
   Evidence: PMID 8891913, 10556560

124. HMR_6736, EC 2.1.1.6
   salsolinol + SAM -> H+ + N-methylsalsolinol + SAH  (cytosol)
   Genes: LOC110316493 [MGP_PahariEiJ_G0013291] or LOC110316509 [MGP_PahariEiJ_G0013293] or Comt [MGP_PahariEiJ_G0016250]
   Evidence: PMID 10556560, 8891913

125. HMR_6737, EC 2.1.1.-
   salsolinol + SAM -> (R)-1,2-dimethyl-5,6-dihydroxy-tetrahydroisoquinoline + H+ + SAH  (cytosol)
   Genes: ((MGP_PahariEiJ_G0012911 or MGP_PahariEiJ_G0012912) and Prmt5 [MGP_PahariEiJ_G0030277]) or Fbl [MGP_PahariEiJ_G0012670] or Prmt3 [MGP_PahariEiJ_G0013015] or Rrp8 [MGP_PahariEiJ_G0013451] or Lcmt1 [MGP_PahariEiJ_G0013638] or Alkbh8 [MGP_PahariEiJ_G0014615] or Carm1 [MGP_PahariEiJ_G0014742] or Hemk1 [MGP_PahariEiJ_G0015509] or Mettl22 [MGP_PahariEiJ_G0016137] or MGP_PahariEiJ_G0016286 or Trmt10c [MGP_PahariEiJ_G0016512] or Nsun3 [MGP_PahariEiJ_G0016560] or Hemk2 [MGP_PahariEiJ_G0016600] or Nsun7 [MGP_PahariEiJ_G0017041] or Fbll1 [MGP_PahariEiJ_G0017343] or Mettl16 [MGP_PahariEiJ_G0017861] or Mrm3 [MGP_PahariEiJ_G0017895] or Mrm1 [MGP_PahariEiJ_G0018026] or Mettl2a [MGP_PahariEiJ_G0018428] or Ftsj3 [MGP_PahariEiJ_G0018445] or Bcdin3d [MGP_PahariEiJ_G0020270] or Tmt1a [MGP_PahariEiJ_G0020288] or MGP_PahariEiJ_G0020289 or MGP_PahariEiJ_G0020290 or Ehmt2 [MGP_PahariEiJ_G0020478] or LOC110335714 [MGP_PahariEiJ_G0020952] or Trmt9b [MGP_PahariEiJ_G0021453] or Emg1 [MGP_PahariEiJ_G0022605] or Prmt8 [MGP_PahariEiJ_G0022660] or Etfbkmt [MGP_PahariEiJ_G0022837] or Setd6 [MGP_PahariEiJ_G0023027] or Prmt7 [MGP_PahariEiJ_G0023116] or Cmtr2 [MGP_PahariEiJ_G0023157] or Tarbp1 [MGP_PahariEiJ_G0023326] or Tfb1m [MGP_PahariEiJ_G0023336] or Trmt11 [MGP_PahariEiJ_G0023834] or Tgs1 [MGP_PahariEiJ_G0023901] or MGP_PahariEiJ_G0023902 or Trmt10b [MGP_PahariEiJ_G0024117] or Coq5 [MGP_PahariEiJ_G0024200] or Kmt5a [MGP_PahariEiJ_G0024330] or Bud23 [MGP_PahariEiJ_G0024405] or Nsun5 [MGP_PahariEiJ_G0024415] or Mrm2 [MGP_PahariEiJ_G0024518] or Nsun6 [MGP_PahariEiJ_G0024653] or Ehmt1 [MGP_PahariEiJ_G0024698] or Mettl5 [MGP_PahariEiJ_G0025082] or Mettl8 [MGP_PahariEiJ_G0025091] or Mettl15 [MGP_PahariEiJ_G0025483] or Lcmt2 [MGP_PahariEiJ_G0025624] or MGP_PahariEiJ_G0025812 or Prmt6 [MGP_PahariEiJ_G0026996] or Trmt13 [MGP_PahariEiJ_G0027014] or Mettl14 [MGP_PahariEiJ_G0027049] or Trmt10a [MGP_PahariEiJ_G0027125] or Tyw3 [MGP_PahariEiJ_G0027206] or Mettl21a [MGP_PahariEiJ_G0027446] or Mettl13 [MGP_PahariEiJ_G0028008] or Mettl18 [MGP_PahariEiJ_G0028025] or Tfb2m [MGP_PahariEiJ_G0028197] or MGP_PahariEiJ_G0028198 or Smyd2 [MGP_PahariEiJ_G0028269] or MGP_PahariEiJ_G0028654 or Vcpkmt [MGP_PahariEiJ_G0029563] or Comtd1 [MGP_PahariEiJ_G0030024] or Mettl6 [MGP_PahariEiJ_G0030093] or Mettl17 [MGP_PahariEiJ_G0030247] or Eef1akmt1 [MGP_PahariEiJ_G0030369] or Prmt2 [MGP_PahariEiJ_G0030877] or Tmt1b [MGP_PahariEiJ_G0031120] or Eef1akmt3 [MGP_PahariEiJ_G0031211] or Ftsj1 [MGP_PahariEiJ_G0031467]
   Evidence: PMID 11008878

126. HMR_6739, EC 2.1.1.6
   salsolinol-1-carboxylate + SAM -> H+ + SAH + salsoline-1-carboxylate  (cytosol)
   Genes: LOC110316493 [MGP_PahariEiJ_G0013291] or LOC110316509 [MGP_PahariEiJ_G0013293] or Comt [MGP_PahariEiJ_G0016250]
   Evidence: PMID 8891913, 10556560

127. HMR_6740, EC 4.1.1.28
   salsolinol-1-carboxylate -> 1,2-dehydrosalsolinol + CO2 + 2 H+  (cytosol)
   Genes: Ddc [MGP_PahariEiJ_G0016793]
   Evidence: PMID 10556560, 8891913

128. HMR_6798, EC 2.4.1.17
   3,5,3-triiodo-L-thyronine-beta-D-glucuronoside + H+ + UDP <-> triiodothyronine + UDP-glucuronate  (cytosol)
   Genes: MGP_PahariEiJ_G0017134 or MGP_PahariEiJ_G0017136 or MGP_PahariEiJ_G0027626 or MGP_PahariEiJ_G0027627 or MGP_PahariEiJ_G0027628 or MGP_PahariEiJ_G0027629 or MGP_PahariEiJ_G0027630 or MGP_PahariEiJ_G0027632
   Evidence: PMID 7263841, 8405382

129. Thyroxine 5'-Deiodinase (HMR_6826), EC 1.97.1.10, 1.97.1.11
   3,3-diiodo-L-thyronine + iodide + NADP+ <-> NADPH + triiodothyronine  (cytosol)
   Genes: Dio1 [MGP_PahariEiJ_G0028583] or Dio2 [MGP_PahariEiJ_G0029758] or MGP_PahariEiJ_G0029870

130. HMR_6840, EC 1.97.1.10
   3,5-diiodo-L-thyronine + iodide + NADP+ <-> NADPH + triiodothyronine  (cytosol)
   Genes: Dio1 [MGP_PahariEiJ_G0028583] or Dio2 [MGP_PahariEiJ_G0029758]

131. L-Thyroxine Iodohydrolase (Reducing) (HMR_6854), EC 1.97.1.10
   iodide + NADP+ + triiodothyronine <-> NADPH + thyroxine  (cytosol)
   Genes: Dio1 [MGP_PahariEiJ_G0028583] or Dio2 [MGP_PahariEiJ_G0029758]

132. HMR_6800, EC 2.4.1.17
   3,5,3,5-tetraiodo-L-thyronine-beta-D-glucuronoside + H+ + UDP <-> thyroxine + UDP-glucuronate  (cytosol)
   Genes: MGP_PahariEiJ_G0017134 or MGP_PahariEiJ_G0017136 or MGP_PahariEiJ_G0027626 or MGP_PahariEiJ_G0027627 or MGP_PahariEiJ_G0027628 or MGP_PahariEiJ_G0027629 or MGP_PahariEiJ_G0027630 or MGP_PahariEiJ_G0027632
   Evidence: PMID 7263841, 8405382

133. HMR_6828, EC 2.4.1.17
   3,3-diiodo-L-thyronine + UDP-glucuronate -> 3,3-diiodo-L-thyronine-beta-D-glucuronoside + H+ + UDP  (cytosol)
   Genes: MGP_PahariEiJ_G0017134 or MGP_PahariEiJ_G0017136 or MGP_PahariEiJ_G0027626 or MGP_PahariEiJ_G0027627 or MGP_PahariEiJ_G0027628 or MGP_PahariEiJ_G0027629 or MGP_PahariEiJ_G0027630 or MGP_PahariEiJ_G0027632
   Evidence: PMID 7263841

134. HMR_6836, EC 2.4.1.17
   3,3,5-triiodo-L-thyronine-beta-D-glucuronoside + H+ + UDP <-> reverse triiodthyronine + UDP-glucuronate  (cytosol)
   Genes: MGP_PahariEiJ_G0017134 or MGP_PahariEiJ_G0017136 or MGP_PahariEiJ_G0027626 or MGP_PahariEiJ_G0027627 or MGP_PahariEiJ_G0027628 or MGP_PahariEiJ_G0027629 or MGP_PahariEiJ_G0027630 or MGP_PahariEiJ_G0027632
   Evidence: PMID 1339448, 7263841, 8405382

135. Thyroxine 5'-Deiodinase (HMR_6834), EC 1.97.1.10
   3,3-diiodo-L-thyronine + iodide + NADP+ <-> NADPH + reverse triiodthyronine  (cytosol)
   Genes: Dio1 [MGP_PahariEiJ_G0028583] or Dio2 [MGP_PahariEiJ_G0029758]

136. HMR 6838 (HMR_6838), EC 2.8.2.-
   PAPS + reverse triiodthyronine -> 3,5,3-triiodothyronine-4-sulfate + H+ + PAP  (cytosol)
   Genes: LOC110330766 [MGP_PahariEiJ_G0017137] or LOC110335823 [MGP_PahariEiJ_G0020734]
   Evidence: PMID 10199779, 9463486, 8767510, 11397879, 12039030

137. HMR_6842, EC 2.4.1.17
   3,5-diiodo-L-thyronine-beta-D-glucuronoside + H+ + UDP <-> 3,5-diiodo-L-thyronine + UDP-glucuronate  (cytosol)
   Genes: MGP_PahariEiJ_G0017134 or MGP_PahariEiJ_G0017136 or MGP_PahariEiJ_G0027626 or MGP_PahariEiJ_G0027627 or MGP_PahariEiJ_G0027628 or MGP_PahariEiJ_G0027629 or MGP_PahariEiJ_G0027630 or MGP_PahariEiJ_G0027632
   Evidence: PMID 3988241, 7263841, 8333863

138. HMR 6844 (HMR_6844), EC 2.8.2.-
   3,5-diiodo-L-thyronine + PAPS -> 3,5-diiodo-L-thyronine-4-O-sulfate + H+ + PAP  (cytosol)
   Genes: LOC110330766 [MGP_PahariEiJ_G0017137] or LOC110335823 [MGP_PahariEiJ_G0020734]
   Evidence: PMID 10199779, 9463486, 8767510, 11397879, 12039030

139. HMR_6848, EC 1.97.1.10
   3,5-diiodo-L-thyronine + NADPH <-> 3-monoiodo-L-thyronine + iodide + NADP+  (cytosol)
   Genes: Dio1 [MGP_PahariEiJ_G0028583] or Dio2 [MGP_PahariEiJ_G0029758]

140. HMR 6850 (HMR_6850), EC 2.8.2.-
   3-monoiodo-L-thyronine + PAPS -> 3-monoiodo-L-thyronine-4-O-sulfate + H+ + PAP  (cytosol)
   Genes: LOC110330766 [MGP_PahariEiJ_G0017137] or LOC110335823 [MGP_PahariEiJ_G0020734]
   Evidence: PMID 10199779, 9463486, 8767510, 11397879, 12039030

141. HMR_6829, EC 2.8.2.-
   3,3-diiodo-L-thyronine + PAPS -> 3,3-diiodo-L-thyronine-4-O-sulfate + H+ + PAP  (cytosol)
   Genes: Chst8 [MGP_PahariEiJ_G0012810] or Gal3st3 [MGP_PahariEiJ_G0014037] or Chst2 [MGP_PahariEiJ_G0015397] or LOC110330766 [MGP_PahariEiJ_G0017137] or MGP_PahariEiJ_G0018755 or Ndst1 [MGP_PahariEiJ_G0019040] or Sult4a1 [MGP_PahariEiJ_G0020113] or LOC110335823 [MGP_PahariEiJ_G0020734] or Chst4 [MGP_PahariEiJ_G0023152] or Ust [MGP_PahariEiJ_G0023725] or Gal3st4 [MGP_PahariEiJ_G0024486] or Ndst3 [MGP_PahariEiJ_G0027051] or Ndst4 [MGP_PahariEiJ_G0027055] or Hs2st1 [MGP_PahariEiJ_G0027151] or Hs6st1 [MGP_PahariEiJ_G0027276] or Chst10 [MGP_PahariEiJ_G0027312] or Gal3st2 [MGP_PahariEiJ_G0027702] or MGP_PahariEiJ_G0027703 or MGP_PahariEiJ_G0027704 or Ndst2 [MGP_PahariEiJ_G0030013] or Hs6st3 [MGP_PahariEiJ_G0030616] or Chst7 [MGP_PahariEiJ_G0031500] or Hs6st2 [MGP_PahariEiJ_G0031607]
   Evidence: PMID 10199779, 9463486, 8767510, 11397879, 12039030

142. HMR_6830, EC 2.4.1.17
   3,3-diiodo-L-thyronine + UDP-glucuronate -> 3,3-diiodo-L-thyronine-beta-D-glucuronoside + H+ + UDP  (endoplasmic reticulum)
   Genes: MGP_PahariEiJ_G0017134 or MGP_PahariEiJ_G0017136 or MGP_PahariEiJ_G0027626 or MGP_PahariEiJ_G0027627 or MGP_PahariEiJ_G0027628 or MGP_PahariEiJ_G0027629 or MGP_PahariEiJ_G0027630 or MGP_PahariEiJ_G0027632
   Evidence: PMID 7263841

143. HMR_6843, EC 2.4.1.17
   3,5-diiodo-L-thyronine + UDP-glucuronate -> 3,5-diiodo-L-thyronine-beta-D-glucuronoside + H+ + UDP  (endoplasmic reticulum)
   Genes: MGP_PahariEiJ_G0017134 or MGP_PahariEiJ_G0017136 or MGP_PahariEiJ_G0027626 or MGP_PahariEiJ_G0027627 or MGP_PahariEiJ_G0027628 or MGP_PahariEiJ_G0027629 or MGP_PahariEiJ_G0027630 or MGP_PahariEiJ_G0027632
   Evidence: PMID 3988241, 7263841, 8333863

144. HMR_6849, EC 1.97.1.10
   3,5-diiodo-L-thyronine + NADPH <-> 3-monoiodo-L-thyronine + iodide + NADP+  (endoplasmic reticulum)
   Genes: Dio1 [MGP_PahariEiJ_G0028583] or Dio2 [MGP_PahariEiJ_G0029758]

145. HMR_6827, EC 1.97.1.10, 1.97.1.11
   3,3-diiodo-L-thyronine + iodide + NADP+ <-> NADPH + triiodothyronine  (endoplasmic reticulum)
   Genes: Dio1 [MGP_PahariEiJ_G0028583] or Dio2 [MGP_PahariEiJ_G0029758] or MGP_PahariEiJ_G0029870

146. HMR_6799, EC 2.4.1.17
   triiodothyronine + UDP-glucuronate -> 3,5,3-triiodo-L-thyronine-beta-D-glucuronoside + H+ + UDP  (endoplasmic reticulum)
   Genes: MGP_PahariEiJ_G0017134 or MGP_PahariEiJ_G0017136 or MGP_PahariEiJ_G0027626 or MGP_PahariEiJ_G0027627 or MGP_PahariEiJ_G0027628 or MGP_PahariEiJ_G0027629 or MGP_PahariEiJ_G0027630 or MGP_PahariEiJ_G0027632
   Evidence: PMID 7263841, 8405382

147. HMR_6841, EC 1.97.1.10
   3,5-diiodo-L-thyronine + iodide + NADP+ <-> NADPH + triiodothyronine  (endoplasmic reticulum)
   Genes: Dio1 [MGP_PahariEiJ_G0028583] or Dio2 [MGP_PahariEiJ_G0029758]

148. HMR_6855, EC 1.97.1.10
   iodide + NADP+ + triiodothyronine <-> NADPH + thyroxine  (endoplasmic reticulum)
   Genes: Dio1 [MGP_PahariEiJ_G0028583] or Dio2 [MGP_PahariEiJ_G0029758]

149. HMR_6801, EC 2.4.1.17
   thyroxine + UDP-glucuronate -> 3,5,3,5-tetraiodo-L-thyronine-beta-D-glucuronoside + H+ + UDP  (endoplasmic reticulum)
   Genes: MGP_PahariEiJ_G0017134 or MGP_PahariEiJ_G0017136 or MGP_PahariEiJ_G0027626 or MGP_PahariEiJ_G0027627 or MGP_PahariEiJ_G0027628 or MGP_PahariEiJ_G0027629 or MGP_PahariEiJ_G0027630 or MGP_PahariEiJ_G0027632
   Evidence: PMID 7263841, 8405382

150. HMR_6835, EC 1.97.1.10
   3,3-diiodo-L-thyronine + iodide + NADP+ <-> NADPH + reverse triiodthyronine  (endoplasmic reticulum)
   Genes: Dio1 [MGP_PahariEiJ_G0028583] or Dio2 [MGP_PahariEiJ_G0029758]

151. HMR_6837, EC 2.4.1.17
   reverse triiodthyronine + UDP-glucuronate -> 3,3,5-triiodo-L-thyronine-beta-D-glucuronoside + H+ + UDP  (endoplasmic reticulum)
   Genes: MGP_PahariEiJ_G0017134 or MGP_PahariEiJ_G0017136 or MGP_PahariEiJ_G0027626 or MGP_PahariEiJ_G0027627 or MGP_PahariEiJ_G0027628 or MGP_PahariEiJ_G0027629 or MGP_PahariEiJ_G0027630 or MGP_PahariEiJ_G0027632
   Evidence: PMID 1339448, 7263841, 8405382

152. L-Phenylalanine:Oxygen Oxidoreductase (Decarboxylating) (HMR_7628), EC 1.11.1.7
   O2 + phenylalanine -> 2-phenylacetamide + CO2 + H2O  (cytosol)
   Genes: Lpo [MGP_PahariEiJ_G0018067] or Epx [MGP_PahariEiJ_G0018069] or MGP_PahariEiJ_G0025155 or Prdx6 [MGP_PahariEiJ_G0027999] or Pxdn [MGP_PahariEiJ_G0029423]

153. HMR_8539, EC 1.14.16.1
   O2 + phenylalanine + tetrahydrobiopterin -> 4alpha-hydroxytetrahydrobiopterin + tyrosine  (cytosol)
   Genes: Pah [MGP_PahariEiJ_G0031385]

154. HMR_8794
   ATP + CoA + phenylacetate -> AMP + phenylacetyl-CoA + PPi  (cytosol)

155. HMR_8795
   glutamine + phenylacetyl-CoA -> CoA + phenylacetylglutamine  (cytosol)

156. HMR_8796, EC 2.3.1.13
   glycine + phenylacetyl-CoA -> CoA + H+ + phenylacetylglycine  (cytosol)
   Genes: LOC110334444 [MGP_PahariEiJ_G0014248]